A KEGG organism pathway
Organism: Pan troglodytes (chimpanzee) (Eukaryotes > Animals > Mammals > Primates)
Derived from the reference map by orthology, which does not show that the pathway is active here.

[Genes]
- UBB (468372): polyubiquitin-B [K08770]
- UBC (467151): polyubiquitin-C [K08770]
- UBA52 (735674): ubiquitin-60S ribosomal protein L40 isoform X2 [K02927]
- 104007830: ubiquitin-like [K02927]
- 743830: 40S ribosomal protein S27a [K02977]
- RPS27A (101059860): ubiquitin-40S ribosomal protein S27a [K02977]
- UBA1 (749307): ubiquitin-like modifier-activating enzyme 1 isoform X1 [K03178; EC 6.2.1.45]
- SAE1 (456159): SUMO-activating enzyme subunit 1 [K10684; EC 6.2.1.45]
- UBA2 (468823): SUMO-activating enzyme subunit 2 isoform X3 [K10685; EC 6.2.1.45]
- UBA3 (460496): NEDD8-activating enzyme E1 catalytic subunit isoform X2 [K10686; EC 6.2.1.64]
- UBA7 (744322): ubiquitin-like modifier-activating enzyme 7 isoform X1 [K10698; EC 6.2.1.45]
- UBA6 (461294): ubiquitin-like modifier-activating enzyme 6 isoform X1 [K10699; EC 6.2.1.45]
- UBE2A (737175): ubiquitin-conjugating enzyme E2 A isoform X2 [K10573; EC 2.3.2.23]
- UBE2B (462065): ubiquitin-conjugating enzyme E2 B isoform X2 [K10574; EC 2.3.2.23]
- 736246: ubiquitin-conjugating enzyme E2 C [K06688; EC 2.3.2.23]
- UBE2C (458287): ubiquitin-conjugating enzyme E2 C isoform X3 [K06688; EC 2.3.2.23]
- UBE2D3 (745118): ubiquitin-conjugating enzyme E2 D3 isoform X1 [K06689; EC 2.3.2.23]
- UBE2D1 (745141): ubiquitin-conjugating enzyme E2 D1 isoform X2 [K06689; EC 2.3.2.23]
- UBE2D2 (462108): ubiquitin-conjugating enzyme E2 D2 [K06689; EC 2.3.2.23]
- UBE2D4 (463379): ubiquitin-conjugating enzyme E2 D4 isoform X5 [K06689; EC 2.3.2.23]
- UBE2E3 (459792): ubiquitin-conjugating enzyme E2 E3 [K06689, K20217; EC 2.3.2.23, 2.3.2.23]
- UBE2E2 (460225): ubiquitin-conjugating enzyme E2 E2 isoform X2 [K06689, K20217; EC 2.3.2.23, 2.3.2.23]
- UBE2E1 (750105): ubiquitin-conjugating enzyme E2 E1 isoform X1 [K06689, K20217; EC 2.3.2.23, 2.3.2.23]
- UBE2F (460054): NEDD8-conjugating enzyme UBE2F isoform X1 [K10687; EC 2.3.2.34]
- UBE2G1 (750513): ubiquitin-conjugating enzyme E2 G1 isoform X2 [K10575; EC 2.3.2.23]
- UBE2G2 (474042): ubiquitin-conjugating enzyme E2 G2 isoform X2 [K04555; EC 2.3.2.23]
- UBE2H (741944): ubiquitin-conjugating enzyme E2 H isoform X1 [K10576; EC 2.3.2.23]
- UBE2I (749975): SUMO-conjugating enzyme UBC9 isoform X2 [K10577]
- UBE2J1 (462883): ubiquitin-conjugating enzyme E2 J1 [K10578; EC 2.3.2.23]
- UBE2J2 (457188): ubiquitin-conjugating enzyme E2 J2 [K04554; EC 2.3.2.23]
- UBE2L3 (748061): ubiquitin-conjugating enzyme E2 L3 isoform X1 [K04552; EC 2.3.2.23]
- UBE2L6 (466588): ubiquitin/ISG15-conjugating enzyme E2 L6 isoform X2 [K04553; EC 2.3.2.23]
- UBE2M (742993): NEDD8-conjugating enzyme Ubc12 [K10579; EC 2.3.2.34]
- UBE2N (452125): ubiquitin-conjugating enzyme E2 N isoform X3 [K10580; EC 2.3.2.23]
- UBE2NL (100615866): LOW QUALITY PROTEIN: putative ubiquitin-conjugating enzyme E2 N-like [K10580; EC 2.3.2.23]
- 107966362: LOW QUALITY PROTEIN: ubiquitin-conjugating enzyme E2 N [K10580; EC 2.3.2.23]
- UBE2O (468335): (E3-independent) E2 ubiquitin-conjugating enzyme isoform X1 [K10581; EC 2.3.2.24]
- UBE2Q1 (740158): ubiquitin-conjugating enzyme E2 Q1 [K10582; EC 2.3.2.23]
- UBE2Q2 (453772): ubiquitin-conjugating enzyme E2 Q2 isoform X11 [K10582; EC 2.3.2.23]
- UBE2QL1 (750981): ubiquitin-conjugating enzyme E2Q-like protein 1 [K10582; EC 2.3.2.23]
- 744846: ubiquitin-conjugating enzyme E2 Q2-like [K10582; EC 2.3.2.23]
- CDC34 (749854): ubiquitin-conjugating enzyme E2 R1 [K02207; EC 2.3.2.23]
- UBE2R2 (747027): ubiquitin-conjugating enzyme E2 R2 isoform X1 [K02207; EC 2.3.2.23]
- 112208401: ubiquitin-conjugating enzyme E2 R2-like isoform X1 [K02207; EC 2.3.2.23]
- UBE2S (456304): ubiquitin-conjugating enzyme E2 S isoform X1 [K10583; EC 2.3.2.23]
- UBE2U (469342): ubiquitin-conjugating enzyme E2 U isoform X1 [K10584; EC 2.3.2.23]
- UBE2W (464234): ubiquitin-conjugating enzyme E2 W isoform X3 [K10688; EC 2.3.2.23, 2.3.2.25]
- UBE2Z (455196): ubiquitin-conjugating enzyme E2 Z [K10585; EC 2.3.2.23]
- UBE2K (461178): ubiquitin-conjugating enzyme E2 K [K04649; EC 2.3.2.23]
- BIRC6 (459138): baculoviral IAP repeat-containing protein 6 isoform X1 [K10586; EC 2.3.2.23]
- UBE3A (453269): ubiquitin-protein ligase E3A isoform X2 [K10587; EC 2.3.2.26]
- UBE3B (452223): ubiquitin-protein ligase E3B [K10588; EC 2.3.2.26]
- UBE3C (472637): ubiquitin-protein ligase E3C isoform X2 [K10589; EC 2.3.2.26]
- SMURF2 (454761): E3 ubiquitin-protein ligase SMURF2 isoform X1 [K04678; EC 2.3.2.26]
- SMURF1 (472670): E3 ubiquitin-protein ligase SMURF1 isoform X2 [K04678; EC 2.3.2.26]
- ITCH (458191): E3 ubiquitin-protein ligase Itchy homolog isoform X1 [K05632; EC 2.3.2.26]
- WWP1 (464269): NEDD4-like E3 ubiquitin-protein ligase WWP1 isoform X1 [K05633; EC 2.3.2.26]
- WWP2 (743862): NEDD4-like E3 ubiquitin-protein ligase WWP2 [K05630; EC 2.3.2.26]
- TRIP12 (459994): E3 ubiquitin-protein ligase TRIP12 isoform X1 [K10590; EC 2.3.2.26]
- NEDD4 (467689): E3 ubiquitin-protein ligase NEDD4 isoform X1 [K10591; EC 2.3.2.26]
- NEDD4L (455443): E3 ubiquitin-protein ligase NEDD4-like isoform X20 [K13305; EC 2.3.2.26]
- HUWE1 (465650): E3 ubiquitin-protein ligase HUWE1 isoform X1 [K10592; EC 2.3.2.26]
- UBR5 (464322): E3 ubiquitin-protein ligase UBR5 isoform X1 [K10593; EC 2.3.2.26]
- HERC1 (453500): probable E3 ubiquitin-protein ligase HERC1 isoform X11 [K10594; EC 2.3.2.26]
- HERC2 (453257): E3 ubiquitin-protein ligase HERC2 isoform X1 [K10595; EC 2.3.2.26]
- 453251: putative HERC2-like protein 3 isoform X1 [K10595; EC 2.3.2.26]
- HERC3 (461371): probable E3 ubiquitin-protein ligase HERC3 isoform X1 [K10614; EC 2.3.2.26]
- HERC4 (450495): probable E3 ubiquitin-protein ligase HERC4 isoform X10 [K10615; EC 2.3.2.26]
- UBE4A (451586): ubiquitin conjugation factor E4 A isoform X2 [K10596; EC 2.3.2.27]
- UBE4B (457924): ubiquitin conjugation factor E4 B isoform X1 [K10597; EC 2.3.2.27]
- STUB1 (453803): E3 ubiquitin-protein ligase CHIP isoform X1 [K09561; EC 2.3.2.27]
- PPIL2 (458678): peptidyl-prolyl cis-trans isomerase-like 2 isoform X4 [K10598; EC 5.2.1.8]
- PRPF19 (451228): pre-mRNA-processing factor 19 isoform X1 [K10599; EC 2.3.2.27]
- UBOX5 (746888): RING finger protein 37 isoform X2 [K10600; EC 2.3.2.27]
- MDM2 (742141): E3 ubiquitin-protein ligase Mdm2 isoform X1 [K06643; EC 2.3.2.27]
- CBL (451690): E3 ubiquitin-protein ligase CBL isoform X1 [K04707; EC 2.3.2.27]
- CBLB (460566): E3 ubiquitin-protein ligase CBL-B isoform X1 [K04707, K22517; EC 2.3.2.27, 2.3.2.27]
- CBLC (456117): E3 ubiquitin-protein ligase CBL-C isoform X1 [K04707, K22518; EC 2.3.2.27, 2.3.2.27]
- PRKN (741350): E3 ubiquitin-protein ligase parkin isoform X1 [K04556; EC 2.3.2.31]
- SIAH1 (465153): E3 ubiquitin-protein ligase SIAH1 [K04506; EC 2.3.2.27]
- 473557: E3 ubiquitin-protein ligase SIAH1-like [K04506; EC 2.3.2.27]
- PML (453736): protein PML [K10054; EC 2.3.2.-]
- TRAF6 (451702): TNF receptor-associated factor 6 isoform X1 [K03175; EC 2.3.2.27]
- MAP3K1 (471543): mitogen-activated protein kinase kinase kinase 1 [K04416; EC 2.7.11.25]
- COP1 (457541): E3 ubiquitin-protein ligase RFWD2 isoform X5 [K10143; EC 2.3.2.27]
- RCHY1 (461248): RING finger and CHY zinc finger domain-containing protein 1 isoform X4 [K10144; EC 2.3.2.27]
- BIRC2 (451508): baculoviral IAP repeat-containing protein 2 isoform X3 [K16060]
- BIRC3 (451507): baculoviral IAP repeat-containing protein 3 isoform X1 [K16060]
- XIAP (473765): E3 ubiquitin-protein ligase XIAP [K04725; EC 2.3.2.27]
- BIRC7 (746160): baculoviral IAP repeat-containing protein 7 isoform X1 [K16061]
- BIRC8 (450113): baculoviral IAP repeat-containing protein 8 [K16061]
- PIAS1 (467715): E3 SUMO-protein ligase PIAS1 isoform X1 [K04706; EC 2.3.2.-]
- PIAS2 (455403): E3 SUMO-protein ligase PIAS2 isoform X1 [K16063; EC 2.3.2.-]
- PIAS3 (457223): E3 SUMO-protein ligase PIAS3 isoform X1 [K16064; EC 2.3.2.-]
- PIAS4 (736762): E3 SUMO-protein ligase PIAS4 [K16065; EC 2.3.2.27]
- SYVN1 (466660): E3 ubiquitin-protein ligase synoviolin isoform X1 [K10601; EC 2.3.2.27]
- NHLRC1 (747581): E3 ubiquitin-protein ligase NHLRC1 [K10602; EC 2.3.2.27]
- AIRE (474134): autoimmune regulator isoform X2 [K10603]
- MGRN1 (453884): E3 ubiquitin-protein ligase MGRN1 isoform X1 [K10604; EC 2.3.2.27]
- BRCA1 (449497): breast cancer type 1 susceptibility protein homolog [K10605; EC 2.3.2.27]
- FANCL (459251): E3 ubiquitin-protein ligase FANCL isoform X2 [K10606; EC 2.3.2.27]
- MID1 (741750): E3 ubiquitin-protein ligase Midline-1 isoform X1 [K08285; EC 2.3.2.27]
- TRIM32 (742944): E3 ubiquitin-protein ligase TRIM32 [K10607; EC 2.3.2.27]
- TRIM37 (455163): E3 ubiquitin-protein ligase TRIM37 isoform X9 [K10608; EC 2.3.2.27]
- RBX1 (458860): E3 ubiquitin-protein ligase RBX1 [K03868; EC 2.3.2.32]
- CUL1 (463821): cullin-1 [K03347]
- SKP1 (462063): S-phase kinase-associated protein 1 [K03094]
- BTRC (450685): F-box/WD repeat-containing protein 1A isoform X1 [K03362]
- FBXW11 (462263): F-box/WD repeat-containing protein 11 isoform X9 [K03362]
- SKP2 (471570): S-phase kinase-associated protein 2 isoform X4 [K03875]
- FBXW7 (461542): F-box/WD repeat-containing protein 7 isoform X2 [K10260]
- FBXO2 (457951): F-box only protein 2 [K10099]
- FBXO4 (737372): F-box only protein 4 isoform X1 [K10291]
- CUL2 (107976958): cullin-2 [K03870]
- ELOC (464236): elongin-C [K03872]
- 107968511: elongin-C-like [K03872]
- 100609698: elongin-C-like [K03872]
- 744141: elongin-C-like [K03872]
- 739191: elongin-B-like [K03873]
- ELOB (107968666): elongin-B [K03873]
- VHL (749769): von Hippel-Lindau disease tumor suppressor isoform X1 [K03871]
- CUL3 (744812): cullin-3 isoform X2 [K03869]
- KEAP1 (455706): kelch-like ECH-associated protein 1 [K10456]
- KLHL9 (465018): kelch-like protein 9 [K10447]
- KLHL13 (473752): kelch-like protein 13 isoform X1 [K10447]
- RHOBTB2 (464050): rho-related BTB domain-containing protein 2 [K07868]
- RHOBTB1 (450482): rho-related BTB domain-containing protein 1 [K07868]
- CUL4B (465835): cullin-4B isoform X3 [K10609]
- CUL4A (107968010): cullin-4A isoform X1 [K10609]
- DDB1 (451234): DNA damage-binding protein 1 [K10610]
- DDB2 (451165): DNA damage-binding protein 2 isoform X2 [K10140]
- ERCC8 (471534): DNA excision repair protein ERCC-8 isoform X1 [K10570]
- DET1 (744350): DET1 homolog isoform X2 [K10571]
- RNF7 (100612089): RING-box protein 2 [K10611]
- CUL5 (466773): LOW QUALITY PROTEIN: cullin-5 [K10612]
- SOCS1 (737070): suppressor of cytokine signaling 1 [K04694]
- SOCS3 (454921): suppressor of cytokine signaling 3 [K04696]
- CUL7 (472011): cullin-7 isoform X7 [K10613]
- FBXW8 (452285): F-box/WD repeat-containing protein 8 isoform X2 [K10264]
- ANAPC11 (454972): anaphase-promoting complex subunit 11 isoform X2 [K03358]
- ANAPC2 (465174): anaphase-promoting complex subunit 2 isoform X1 [K03349]
- CDC20 (456819): cell division cycle protein 20 homolog [K03363]
- FZR1 (468665): fizzy-related protein homolog isoform X1 [K03364]
- ANAPC1 (459381): anaphase-promoting complex subunit 1 isoform X3 [K03348]
- 107973078: anaphase-promoting complex subunit 1-like [K03348]
- CDC27 (454815): cell division cycle protein 27 homolog isoform X10 [K03350]
- ANAPC4 (461149): anaphase-promoting complex subunit 4 isoform X2 [K03351]
- ANAPC5 (452321): anaphase-promoting complex subunit 5 isoform X3 [K03352]
- CDC16 (452688): cell division cycle protein 16 homolog isoform X1 [K03353]
- ANAPC7 (467128): anaphase-promoting complex subunit 7 isoform X2 [K03354]
- CDC23 (462092): cell division cycle protein 23 homolog [K03355]
- ANAPC10 (739629): anaphase-promoting complex subunit 10 isoform X1 [K03357]
- CDC26 (473026): anaphase-promoting complex subunit CDC26 [K03359]
- ANAPC13 (460984): anaphase-promoting complex subunit 13 [K12456]
- ANAPC15 (101058140): anaphase-promoting complex subunit 15 isoform X2 [K25228]
- ANAPC16 (736866): anaphase-promoting complex subunit 16 [K25229]

The pathway described above: Ubiquitin mediated proteolysis - Pan troglodytes (chimpanzee)
KEGG pathway ptr04120
Class: Genetic Information Processing > Folding, sorting and degradation

Protein ubiquitination plays an important role in eukaryotic cellular processes. It mainly functions as a signal for 26S proteasome dependent protein degradation. The addition of ubiquitin to proteins being degraded is performed by a reaction cascade consisting of three enzymes, named E1 (ubiquitin activating enzyme), E2 (ubiquitin conjugating enzyme), and E3 (ubiquitin ligase). Each E3 has specificity to its substrate, or proteins to be targeted by ubiquitination. Many E3s are discovered in eukaryotes and they are classified into four types: HECT type, U-box type, single RING-finger type, and multi-subunit RING-finger type. Multi-subunit RING-finger E3s are exemplified by cullin-Rbx E3s and APC/C. They consist of a RING-finger-containing subunit (RBX1 or RBX2) that functions to bind E2s, a scaffold-like cullin molecule, adaptor proteins, and a target recognizing subunit that binds substrates.

[References]
- Kamura T. [Cullin-based E3 family] Japanese Tanpakushitsu Kakusan Koso 51:1167-72 (2006) PMID:16922370 [Japanese]
- Matsuda N. [Overview: hereditary disorders caused by dysfunction of ubiquitylation] Tanpakushitsu Kakusan Koso 51:1402-7 (2006) PMID:16922408 [Japanese]
- Tokunaga F. [E2 ubiquitin-conjugating enzymes: structures and functions] Tanpakushitsu Kakusan Koso 51:1150-6 (2006) PMID:16922367 [Japanese]
- Nalepa G et al. Drug discovery in the ubiquitin-proteasome system. Nat Rev Drug Discov 5:596-613 (2006)
- Hsu YJ and Goodman SR. Spectrin and ubiquitination: a review. Cell Mol Biol (Noisy-le-grand) Suppl 51:OL801-7 (2005)
- Hatakeyama S and Nakayama KI. Ubiquitylation as a quality control system for intracellular proteins. J Biochem 134:1-8 (2003)
- Lee J and Zhou P. DCAFs, the missing link of the CUL4-DDB1 ubiquitin ligase. Mol Cell 26:775-80 (2007)
